Glycolysis in Marilutibacter penaei

Class: Carbohydrate degradation. Proteins placed by automatic annotation (unreviewed entries).

Sub-pathway: D-glyceraldehyde 3-phosphate and glycerone phosphate from D-glucose
Step 2 of 4: glucose-6-phosphate isomerase (EC 5.3.1.9). Genes: pgi (H4F99_02910, A0A7W3YDN6)
  alpha-D-glucose 6-phosphate = beta-D-fructose 6-phosphate [RHEA:11816]
Step 3 of 4: diphosphate--fructose-6-phosphate 1-phosphotransferase (EC 2.7.1.90). Genes: pfp (H4F99_00070, A0A7W3U0U6)
  beta-D-fructose 6-phosphate + diphosphate = beta-D-fructose 1,6-bisphosphate + phosphate + H(+) [RHEA:13613]
Step 4 of 4: fructose-bisphosphate aldolase (EC 4.1.2.13). Genes: H4F99_07175 (A0A7W3U3I4)
  beta-D-fructose 1,6-bisphosphate = D-glyceraldehyde 3-phosphate + dihydroxyacetone phosphate [RHEA:14729]

Sub-pathway: D-glyceraldehyde 3-phosphate from glycerone phosphate
Step 1 of 1: triose-phosphate isomerase (EC 5.3.1.1). Genes: tpiA (H4F99_03125, A0A7W3U230)
  D-glyceraldehyde 3-phosphate = dihydroxyacetone phosphate [RHEA:18585]

Sub-pathway: pyruvate from D-glyceraldehyde 3-phosphate
Step 2 of 5: phosphoglycerate kinase (EC 2.7.2.3). Genes: pgk (H4F99_07190, A0A7W3YEG7)
  (2R)-3-phosphoglycerate + ATP = (2R)-3-phospho-glyceroyl phosphate + ADP [RHEA:14801]
Step 3 of 5: phosphoglycerate mutase (2,3-diphosphoglycerate-dependent) (EC 5.4.2.11); phosphoglycerate mutase (2,3-diphosphoglycerate-independent) (EC 5.4.2.12). Genes: gpmI (H4F99_01810, A0A7W3U1G7)
  (2R)-2-phosphoglycerate = (2R)-3-phosphoglycerate [RHEA:15901]
Step 4 of 5: phosphopyruvate hydratase (EC 4.2.1.11). Genes: eno (H4F99_13795, A0A7W3YFI8)
  (2R)-2-phosphoglycerate = phosphoenolpyruvate + H2O [RHEA:10164]
Step 5 of 5: pyruvate kinase (EC 2.7.1.40). Genes: pyk (H4F99_07180, A0A7W3U3J6)
  pyruvate + ATP = phosphoenolpyruvate + ADP + H(+) [RHEA:18157]
